Gut microbiome atlas model msp_1202: Starch and sucrose metabolism
Organism: unclassified Blautia (metagenomic species pangenome msp_1202)
17 reactions.
The model file names no subsystems; reactions are grouped by the subsystem or pathway that their identifiers have in BiGG, VMH, KEGG or MetaCyc, so a group may be only a fragment of its pathway.

- H2O + CELB → 2 beta-D-Glucose in the cytosol. beta-D-Glucoside glucohydrolase (EC 3.2.1.21), no gene assigned.
- H2O + CELB → 2 D-Glucose in the cytosol. 1,4-beta-D-Glucan glucohydrolase (EC 3.2.1.74, 3.2.1.21), no gene assigned.
- Maltose + Amylotriose ⇌ D-Glucose + Maltotetraose in the cytosol. Amylomaltase (maltotriose) (EC 2.4.1.25), no gene assigned.
- Maltose + Maltotetraose ⇌ D-Glucose + Maltopentaose in the cytosol. Amylomaltase (maltotetraose) (EC 2.4.1.25), no gene assigned.
- Maltose + Maltopentaose ⇌ D-Glucose + Maltohexaose in the cytosol. Amylomaltase (maltopentaose) (EC 2.4.1.25), no gene assigned.
- beta-D-Glucose 1-phosphate ⇌ beta-D-Glucose 6-phosphate in the cytosol. beta-D-Glucose 1-phosphate 1,6-phosphomutase (EC 5.4.2.6), no gene assigned.
- H+ + Sucrose + Protein N-pros-phosphohistidine → 6-Phosphosucrose + Protein histidine in the cytosol. Protein-N(pai)-phosphohistidine:sugar N(pai)-phosphotransferase (EC 2.7.1.69), no gene assigned.
- H2O + 6-Phosphosucrose → D-glucose-6-phosphate + D-Fructose in the cytosol. Sucrose 6-phosphate fructohydrolase (EC 3.2.1.26), no gene assigned.
- Phosphate + H+ + Starch ⇌ Glucose-1-phosphate + Amylose in the cytosol. 1,4-alpha-D-Glucan:orthophosphate alpha-D-glucosyltransferase (EC 2.4.1.1), no gene assigned.
- ATP + Glucose-1-phosphate ⇌ PPi + ADPglucose in the cytosol. ATP:alpha-D-glucose-1-phosphate adenyltransferase (EC 2.7.7.27), no gene assigned.
- H2O + Cyclomaltodextrin → Maltodextrin in the cytosol. Cyclomaltodextrin dextrin-hydrolase (decyclizing) (EC 3.2.1.54), no gene assigned.
- H2O + D-Glucoside → D-Glucose + ROH in the cytosol. D-Glucoside glucohydrolase (EC 3.2.1.21), no gene assigned.
- H+ + TRHL + Protein N-pros-phosphohistidine → Trehalose 6-phosphate + Protein histidine in the cytosol. rxn11965 (EC 2.7.1.69), no gene assigned.
- H2O + Trehalose 6-phosphate → D-Glucose + D-glucose-6-phosphate in the cytosol. alpha,alpha-Trehalose-6-phosphate phosphoglucohydrolase (EC 3.2.1.122, 3.2.1.93), no gene assigned.
- Starch → 4 D-Glucose + Maltose in the cytosol. 1,4-alpha-D-Glucan maltohydrolase (EC 3.2.1.2), no gene assigned.
- H2O + Maltose → 2 D-Glucose in the cytosol. alpha-D-Glucoside glucohydrolase (EC 3.2.1.20), no gene assigned.
- H+ + Maltose + Protein N-pros-phosphohistidine → maltose-6-phosphate + Protein histidine in the cytosol. Protein-N(pai)-phosphohistidine:sugar N(pai)-phosphotransferase (EC 2.7.1.69), no gene assigned.